# Cationic antimicrobial peptide (CAMP) resistance - Alistipes onderdonkii subsp. vulgaris
KEGG pathway aok01503
Organism: Alistipes onderdonkii subsp. vulgaris (Prokaryotes > Bacteria > Bacteroidota > Alistipes)
Derived from the reference map by orthology, which does not show that the pathway is active here.
Class: Human Diseases > Drug resistance: antimicrobial

Interactions and regulation (reference wiring, genes placed by orthology):
Key: -> activation, -| inhibition, => induced expression, =| repressed expression, --- binding, -+- dissociation, ..> indirect effect, -/- lost interaction, ... state change.
vmeA group (vmeA, A3BBH6_15850 [acrA], A3BBH6_18750 [acrA], A3BBH6_23790 [acrA], A3BBH6_28360 [acrA], A3BBH6_28560 [acrA]) --- A3BBH6_14660 [acrB]/A3BBH6_15840 [acrB]
the complex of vmeA group + A3BBH6_14660 [acrB]/A3BBH6_15840 [acrB] --- A3BBH6_13800 [tolC] group (A3BBH6_13800 [tolC], A3BBH6_19300 [tolC], A3BBH6_25890 [tolC], A3BBH6_28380 [tolC], A3BBH6_00990 [tolC], A3BBH6_15830 [tolC])
A3BBH6_23100 [lpxA] -> KDO2-lipid A

Genes:
A3BBH6_21170: N-acetylmuramoyl-L-alanine amidase [K01448; EC 3.5.1.28]
A3BBH6_20060: serine protease [K04771; EC 3.4.21.107]
A3BBH6_28440: protease [K04771; EC 3.4.21.107]
A3BBH6_15850: MexH family multidrug efflux RND transporter periplasmic adaptor subunit [K03585]
A3BBH6_18750: cation transporter [K03585]
A3BBH6_23790: cation efflux system protein [K03585]
vmeA (A3BBH6_27190): multidrug transporter [K03585]
A3BBH6_28360: hemolysin secretion protein D [K03585]
A3BBH6_28560: hemolysin D [K03585]
A3BBH6_14660: multidrug efflux RND transporter permease subunit [K18138]
A3BBH6_15840: acriflavin resistance protein [K18138]
A3BBH6_13800: transporter [K12340]
A3BBH6_19300: transporter [K12340]
A3BBH6_25890: transporter [K12340]
A3BBH6_28380: alkaline protease [K12340]
A3BBH6_00990: transporter [K12340]
A3BBH6_15830: membrane protein [K12340]
A3BBH6_23100: acyl-[acyl-carrier-protein]--UDP-N-acetylglucosam ine O-acyltransferase [K00677; EC 2.3.1.129]
